Organism: Triticum aestivum
Source: PlantRegMap (part 2 of 2)

Genes with the motif in their promoter, continued:
Traes_3DS_0EDE59C8F Traes_3DS_2308D5C29 Traes_3DS_2D152D7C4 Traes_3DS_2D68CC67C Traes_3DS_2F6D484B6 Traes_3DS_38318173A Traes_3DS_595A961E9 Traes_3DS_5D2EB4995 Traes_3DS_65DBABEAA Traes_3DS_8CCA36D59 Traes_3DS_91C6A64E5 Traes_3DS_BA5B9A06A Traes_4AL_01FD4959A Traes_4AL_0A76DB7A4 Traes_4AL_14A81F225 Traes_4AL_1CD626203 Traes_4AL_1D8055E75 Traes_4AL_2124F80A1 Traes_4AL_2DE434D73 Traes_4AL_2FD3776B5 Traes_4AL_45CFFFB35 Traes_4AL_464720845 Traes_4AL_4958FAA68 Traes_4AL_497775E8F Traes_4AL_5147AF747
Traes_4AL_559236803 Traes_4AL_55FE42832 Traes_4AL_5D769AED8 Traes_4AL_63D1BF921 Traes_4AL_6A4A1D3B0 Traes_4AL_77F4CC833 Traes_4AL_781E2ED27 Traes_4AL_7CC1A63D3 Traes_4AL_7D1F02B2F Traes_4AL_886C5B810 Traes_4AL_976F50EF1 Traes_4AL_9DBB68E8F Traes_4AL_9F373E931 Traes_4AL_A5E7EC1A3 Traes_4AL_AC28D5EDD Traes_4AL_B190F04FA Traes_4AL_B616E1A74 Traes_4AL_BE80FCB64 Traes_4AL_C0AD625CC Traes_4AL_C6ADF44E1 Traes_4AL_C9430F2A2 Traes_4AL_CC93E78FE Traes_4AL_CF0AB0643 Traes_4AL_D1B3210E0 Traes_4AL_D8CCE0D2E
Traes_4AL_DC7251461 Traes_4AL_E4E1E5855 Traes_4AL_E7FE8D6BE Traes_4AL_ECA8F0E62 Traes_4AL_FAB289E82 Traes_4AS_0923326CE Traes_4AS_09D00A2B8 Traes_4AS_2603E68AF Traes_4AS_292B92C84 Traes_4AS_3255E67D0 Traes_4AS_3E6A230A6 Traes_4AS_4F615C5CC Traes_4AS_52EB860E7 Traes_4AS_5A3BD41C7 Traes_4AS_6875248F8 Traes_4AS_776375B2E Traes_4AS_97BB42724 Traes_4AS_9D6002759 Traes_4AS_9F46EA4DC Traes_4AS_AA4529E24 Traes_4AS_ADAE4B86D Traes_4AS_ADAE4B86D1 Traes_4AS_ADAE4B86D2 Traes_4AS_ADAE4B86D3 Traes_4AS_B3105091C
Traes_4AS_C55D3E410 Traes_4AS_C9430F2A2 Traes_4AS_CDE15123E Traes_4AS_D21392CCB Traes_4AS_E9BA8992D Traes_4AS_E9BB26C26 Traes_4AS_EB18E9A3D Traes_4AS_ED1CA3109 Traes_4AS_F2500C823 Traes_4BL_0070A23BF Traes_4BL_12E89CEF4 Traes_4BL_1348CA8CC Traes_4BL_275179E76 Traes_4BL_27CB48F7D Traes_4BL_39D269E13 Traes_4BL_3CB948310 Traes_4BL_56845B461 Traes_4BL_59A5C63B0 Traes_4BL_5C79EF029 Traes_4BL_5FE79F4B2 Traes_4BL_6D714F995 Traes_4BL_719E8771D Traes_4BL_73C7B8662 Traes_4BL_921204D66 Traes_4BL_9558D9CDF1
Traes_4BL_9631B886A Traes_4BL_A49A5AE66 Traes_4BL_AB2636FB0 Traes_4BL_B29BCA160 Traes_4BL_B29BCA1601 Traes_4BL_C09256DE9 Traes_4BL_C09256DE91 Traes_4BL_C28205A08 Traes_4BL_C8BE4839F Traes_4BL_CA75218B5 Traes_4BL_CFAEEEA64 Traes_4BL_D24E19232 Traes_4BL_D5099E761 Traes_4BL_E73D35257 Traes_4BL_FBA9B0C69 Traes_4BS_00FD10033 Traes_4BS_15214E5A9 Traes_4BS_2492CBE70 Traes_4BS_25A1B3A9A Traes_4BS_2C9A6BA36 Traes_4BS_2E2CB7DC0 Traes_4BS_2F9F9656E Traes_4BS_558BBF9C6 Traes_4BS_5673FB90E Traes_4BS_6D714F995
Traes_4BS_6D9354748 Traes_4BS_79DBEF959 Traes_4BS_7AD306E0C Traes_4BS_7F31CC8A1 Traes_4BS_7F9ED09A6 Traes_4BS_8C20E76AA Traes_4BS_8EC907B13 Traes_4BS_8F2CB5E84 Traes_4BS_9928BD91A Traes_4BS_9DB7DC375 Traes_4BS_B0C2AE2C3 Traes_4BS_B38C92CDF Traes_4BS_B58193247 Traes_4BS_BD47B310E Traes_4BS_BFA6CFA7F Traes_4BS_C14CB3523 Traes_4BS_C20EA4DD0 Traes_4BS_CC0473112 Traes_4BS_CCC8624A4 Traes_4BS_CFA4CBA43 Traes_4BS_E87EF45DC Traes_4BS_E8B53F73C Traes_4BS_E9F9FE3C5 Traes_4BS_F133A4360 Traes_4BS_F16D85EE3
Traes_4BS_FBA59B341 Traes_4DL_111ECED99 Traes_4DL_39B1F285F Traes_4DL_4895B00F9 Traes_4DL_56B3A5D47 Traes_4DL_6DA1124C5 Traes_4DL_6EBD74330 Traes_4DL_70410B83D Traes_4DL_711FD92F8 Traes_4DL_7F0E9D8DE Traes_4DL_868D2D304 Traes_4DL_8B3A637CF Traes_4DL_904DF08AB Traes_4DL_96F8D5869 Traes_4DL_B2B89921C Traes_4DL_B76536DB7 Traes_4DL_BC0D2E417 Traes_4DL_BDA6A7C47 Traes_4DL_C9B1CD2AE Traes_4DL_CACE8B6CF Traes_4DL_CE933F9A6 Traes_4DL_D96E9A745 Traes_4DL_E8931FEBE Traes_4DL_EB73EF713 Traes_4DL_EF568CD25
Traes_4DL_F915132B1 Traes_4DL_FAC46A15C Traes_4DL_FB9159F30 Traes_4DL_FB91C1B94 Traes_4DS_10DE4ADAE Traes_4DS_23459DC09 Traes_4DS_239349865 Traes_4DS_2568A289C Traes_4DS_296F2377C Traes_4DS_384510F05 Traes_4DS_61042797C Traes_4DS_70CD809D5 Traes_4DS_71B447B86 Traes_4DS_9DF6586C9 Traes_4DS_A5CD70F30 Traes_4DS_A93EBB9CF Traes_4DS_B7C57691D Traes_4DS_C576EEA07 Traes_4DS_E33550382 Traes_4DS_EAA958F75 Traes_4DS_EDBD63FD5 Traes_4DS_F99411F43 Traes_5AL_167E7E562 Traes_5AL_288D3A2F4 Traes_5AL_2B25AD58F
Traes_5AL_496E5A961 Traes_5AL_69A2CBFC4 Traes_5AL_738880588 Traes_5AL_851185BCE Traes_5AL_C79BC9A6A Traes_5AL_CF2138623 Traes_5AL_D1B3A9CAF Traes_5AL_D64C26D0B Traes_5AL_DA8DC6467 Traes_5AL_EB92F5358 Traes_5AL_F4F81C76E Traes_5AL_F748CBA99 Traes_5AL_FAF49FE8C Traes_5AS_03357C7A7 Traes_5AS_0E5AB93FB Traes_5AS_2F13398E5 Traes_5AS_79F6ACE59 Traes_5AS_A8914019D Traes_5AS_AB57A07C1 Traes_5AS_BD7A39353 Traes_5AS_ED2C37D8C Traes_5BL_031716E54 Traes_5BL_0421DC1F4 Traes_5BL_06A206038 Traes_5BL_078B7297D
Traes_5BL_09CB18C60 Traes_5BL_0E631C9F8 Traes_5BL_108FA8AE9 Traes_5BL_196F297B6 Traes_5BL_1D3F1BCC2 Traes_5BL_1EC891054 Traes_5BL_1FC1D39AF Traes_5BL_2516390D9 Traes_5BL_2667F80B61 Traes_5BL_2994AAF19 Traes_5BL_2A8C54C5C Traes_5BL_2DD37B747 Traes_5BL_351DCB2F21 Traes_5BL_38DFDFE41 Traes_5BL_3CCD2692E Traes_5BL_3EF68006A Traes_5BL_417551368 Traes_5BL_48979E7051 Traes_5BL_4EB8CBA6F Traes_5BL_4FE938B74 Traes_5BL_4FED4BFA9 Traes_5BL_507A6BD07 Traes_5BL_5343EFE77 Traes_5BL_553BE31FE Traes_5BL_57CBDD724
Traes_5BL_591C2EA40 Traes_5BL_632C617F3 Traes_5BL_68452F90E Traes_5BL_6E4024365 Traes_5BL_7657F73D5 Traes_5BL_77D6FBFEA Traes_5BL_7C2ACBD8C Traes_5BL_7CFC2A483 Traes_5BL_7D8CED1FF Traes_5BL_847F410C2 Traes_5BL_89636D032 Traes_5BL_8CB3F7560 Traes_5BL_92902F993 Traes_5BL_9583DAB63 Traes_5BL_96EECE364 Traes_5BL_9868BB79F Traes_5BL_9AAEF9581 Traes_5BL_A0ED5623C Traes_5BL_A3E91396C1 Traes_5BL_A43ED51BA Traes_5BL_ACF6CADC5 Traes_5BL_AE25D84FC Traes_5BL_B26F674CF Traes_5BL_B8A381B43 Traes_5BL_BB7FCE151
Traes_5BL_BC39BD5B7 Traes_5BL_BC80D515B Traes_5BL_C0DB1B524 Traes_5BL_C52B6F6D6 Traes_5BL_CA658EEEF Traes_5BL_D3C640E3E Traes_5BL_D45CBC224 Traes_5BL_D4E7387C9 Traes_5BL_D558B7306 Traes_5BL_DABAFCFC9 Traes_5BL_DB83FBE911 Traes_5BL_DBE497D58 Traes_5BL_DECE49DFC Traes_5BL_E78B79932 Traes_5BL_EEC64EF0F Traes_5BL_F5F1C8386 Traes_5BL_F790EA5C3 Traes_5BL_F977DE803 Traes_5BL_FC6D62A99 Traes_5BL_FDF866849 Traes_5BS_045DAA841 Traes_5BS_0B653DCAE Traes_5BS_10E30C27E Traes_5BS_18073889F Traes_5BS_21DB8A725
Traes_5BS_2A3494CEF Traes_5BS_42D5FFC02 Traes_5BS_588EC0AC7 Traes_5BS_632C617F3 Traes_5BS_64122E80D Traes_5BS_673FCF599 Traes_5BS_6CEFA0201 Traes_5BS_77545E4C2 Traes_5BS_79E68AE70 Traes_5BS_8244C1D29 Traes_5BS_8845C568B Traes_5BS_8DC644A0D Traes_5BS_92E784CCA Traes_5BS_93D7FCCD8 Traes_5BS_9E62F6722 Traes_5BS_A21F7BBFC Traes_5BS_A5DF610DD Traes_5BS_ACAC43772 Traes_5BS_AE79E175F Traes_5BS_C6C5774B8 Traes_5BS_D9FA09F0C Traes_5BS_E2116F66A Traes_5BS_F128385EB Traes_5BS_F6A5EDA08 Traes_5DL_03B04CDE0
Traes_5DL_04D6E2AB8 Traes_5DL_090EC5EF4 Traes_5DL_0DCFC1E75 Traes_5DL_0E8610152 Traes_5DL_0F002552F Traes_5DL_0F3A8B024 Traes_5DL_1353B8A9D Traes_5DL_16B24B57C Traes_5DL_1ACABB818 Traes_5DL_250977386 Traes_5DL_3191490FE Traes_5DL_33A7FAE43 Traes_5DL_3B088D5061 Traes_5DL_3C9AAAE2D Traes_5DL_47262FA8C Traes_5DL_4B897F1D4 Traes_5DL_53C2BB8B9 Traes_5DL_5597A11EC Traes_5DL_59FAA9D82 Traes_5DL_5A740A1EF Traes_5DL_5E42F5410 Traes_5DL_600B6FCDC Traes_5DL_64F27292C Traes_5DL_6A8DA8499 Traes_5DL_714654FB4
Traes_5DL_7196046FD Traes_5DL_75D8DFBA7 Traes_5DL_77ACCB8B9 Traes_5DL_7AB011C6D Traes_5DL_7ABF4590D Traes_5DL_7CC12693F Traes_5DL_7DAB6AA20 Traes_5DL_7DB3B9A14 Traes_5DL_7E2053226 Traes_5DL_814295E4A Traes_5DL_87F629116 Traes_5DL_8B087C259 Traes_5DL_8B7EC05B7 Traes_5DL_8E691AA03 Traes_5DL_913160EE8 Traes_5DL_9D4164773 Traes_5DL_A30E1AE9A Traes_5DL_A6B74DFE0 Traes_5DL_A9A62BF38 Traes_5DL_A9B098305 Traes_5DL_A9F1C97E3 Traes_5DL_B316DF4621 Traes_5DL_B903139AB Traes_5DL_BBE1FF420 Traes_5DL_CAF80DFD8
Traes_5DL_D765A0EEB Traes_5DL_D87C52E5A Traes_5DL_DB575B1BC Traes_5DL_DF0548DA8 Traes_5DL_E30F183D11 Traes_5DL_E4CC7D23D Traes_5DL_E85FB920C Traes_5DL_F1679611A Traes_5DL_F44F95251 Traes_5DL_F74C70741 Traes_5DL_F86CFD34B Traes_5DL_FE4257F1A Traes_5DS_0357783F4 Traes_5DS_1BE0927E1 Traes_5DS_40999A993 Traes_5DS_493945B9F Traes_5DS_51E88399A Traes_5DS_63FCA0558 Traes_5DS_6A465CAC0 Traes_5DS_6B0914F18 Traes_5DS_74CC0DF6D Traes_5DS_79D736CC8 Traes_5DS_846C78092 Traes_5DS_8A8D193E8 Traes_5DS_D2913ACC8
Traes_5DS_D8B7D2198 Traes_5DS_DBCD62DF1 Traes_5DS_DE2C70E4C Traes_5DS_E7A07F032 Traes_5DS_EA0298870 Traes_5DS_F2FEE3642 Traes_5DS_F8D323D4D Traes_5DS_FD0D30583 Traes_6AL_068EBF680 Traes_6AL_11B3F5CC1 Traes_6AL_11FB779F0 Traes_6AL_162369211 Traes_6AL_1877AC358 Traes_6AL_25E0D628A Traes_6AL_2EB655124 Traes_6AL_3487AC1C4 Traes_6AL_38BACA187 Traes_6AL_3D380C5F7 Traes_6AL_3D3A17B74 Traes_6AL_3E607C3871 Traes_6AL_45AADCA03 Traes_6AL_54966DD98 Traes_6AL_5B7EC197B Traes_6AL_635A78EBD Traes_6AL_6B7CBC837
Traes_6AL_7088F2DCE Traes_6AL_76DE377C6 Traes_6AL_82D428A34 Traes_6AL_9CEDE1FC0 Traes_6AL_9E29F7ED4 Traes_6AL_AC722C2B6 Traes_6AL_B79748FE8 Traes_6AL_B8DCB2D56 Traes_6AL_BD755DF57 Traes_6AL_D50E09BFC Traes_6AL_D85109FAA Traes_6AL_DA27ABCA61 Traes_6AL_DCF8DEB5B Traes_6AL_E0594BF4C Traes_6AL_E5D8E7516 Traes_6AL_E691E500A Traes_6AL_E94233A40 Traes_6AL_EF2EE0BB4 Traes_6AL_F0CA40293 Traes_6AL_F409C488B Traes_6AL_F759812CF Traes_6AS_04351D373 Traes_6AS_0E1CF2A88 Traes_6AS_0E1CF2A881 Traes_6AS_1863B0482
Traes_6AS_24BBF81DB Traes_6AS_2FC18A5B9 Traes_6AS_32423383C Traes_6AS_4A74E9415 Traes_6AS_4C5D39772 Traes_6AS_54A2DE67D Traes_6AS_621A7A571 Traes_6AS_6556FC3F3 Traes_6AS_847C94269 Traes_6AS_9321C1C5B Traes_6AS_967D58FB4 Traes_6AS_96DADEE3D Traes_6AS_9E62F9CBC Traes_6AS_B3D6765FB Traes_6AS_BBFCFD084 Traes_6AS_C487AFCE8 Traes_6AS_C7B4D79C7 Traes_6AS_C9B5E2528 Traes_6AS_F4BE66D16 Traes_6AS_F5F401631 Traes_6BL_048A69B17 Traes_6BL_13E1DD1D5 Traes_6BL_1522620BB Traes_6BL_3BA70941F Traes_6BL_3C07B33A1
Traes_6BL_3DB248F4B Traes_6BL_48979D7AF Traes_6BL_678B0C987 Traes_6BL_6CD0AACFA Traes_6BL_6E09CDB6F Traes_6BL_75585A9EA Traes_6BL_82D755454 Traes_6BL_89CD6BD3C Traes_6BL_94E3C007C Traes_6BL_9D7020740 Traes_6BL_AC88F8773 Traes_6BL_B31B1C1BF Traes_6BL_B8499167A Traes_6BL_B85DB5231 Traes_6BL_D4D9732C8 Traes_6BL_DB243CF55 Traes_6BS_1FA5BD206 Traes_6BS_5DFA1C941 Traes_6BS_74C0DBFDA Traes_6BS_7D81B5DE8 Traes_6BS_A9E399B0D Traes_6BS_B0CA820F9 Traes_6BS_C7BF687C2 Traes_6BS_D830CEEF6 Traes_6BS_E02001575
Traes_6BS_E2C75486A Traes_6BS_EC67767AA Traes_6BS_F18477577 Traes_6BS_F7467724F Traes_6DL_0134751D2 Traes_6DL_1E8562513 Traes_6DL_2A5CCBE77 Traes_6DL_2AD1249D8 Traes_6DL_2D6FA4E95 Traes_6DL_344801A23 Traes_6DL_3C708FE861 Traes_6DL_491D1C303 Traes_6DL_52A25BEA4 Traes_6DL_74673564D Traes_6DL_7626A87FF Traes_6DL_8D7836773 Traes_6DL_8E875620A Traes_6DL_8FC5F9D66 Traes_6DL_962AA2917 Traes_6DL_B63C122DF Traes_6DL_B70E53452 Traes_6DL_BC91B5A5E Traes_6DL_BD6F626D5 Traes_6DL_C0148F723 Traes_6DL_C2BF14B7D
Traes_6DL_C349A76E3 Traes_6DL_C6AE0A492 Traes_6DL_C91BB80C3 Traes_6DL_F16253948 Traes_6DL_F28CD5554 Traes_6DL_F2D6BE7C1 Traes_6DL_FC5CFB787 Traes_6DS_066F7755D Traes_6DS_09DDF826F Traes_6DS_10AF3149F Traes_6DS_10AF3149F1 Traes_6DS_130295817 Traes_6DS_245D18B2F Traes_6DS_26310F0F6 Traes_6DS_319D54104 Traes_6DS_49E3DF43C Traes_6DS_4E1ED9B0E Traes_6DS_7ECADBFD1 Traes_6DS_8D7872B5B Traes_6DS_9A50A63A9 Traes_6DS_A31EA9E68 Traes_6DS_A535D19F7 Traes_6DS_AA14DE460 Traes_6DS_C4D93239C Traes_6DS_D79C7F79E
Traes_6DS_D8C4BDF10 Traes_6DS_DB325C573 Traes_6DS_EA3A47B94 Traes_7AL_014D9E18A Traes_7AL_060F5996C Traes_7AL_1D1A5DBBC Traes_7AL_256785024 Traes_7AL_3363AD1E0 Traes_7AL_378AC8E23 Traes_7AL_3D09BF3CE Traes_7AL_3D82BF484 Traes_7AL_3FF4A81EE Traes_7AL_419B8BD2B Traes_7AL_48C12B23E Traes_7AL_5E4FB486C Traes_7AL_82AF58D4C Traes_7AL_954EA6D48 Traes_7AL_96B58B349 Traes_7AL_ABCDD4F6C Traes_7AL_BC824A3C3 Traes_7AL_DFB988FBA Traes_7AL_E4AC651D8 Traes_7AL_F55F2FD79 Traes_7AL_FD893322A Traes_7AS_057C30552
Traes_7AS_0DBFD4657 Traes_7AS_0DCB4D03F Traes_7AS_117ECD341 Traes_7AS_1D73606C3 Traes_7AS_27C201575 Traes_7AS_33AAEAF02 Traes_7AS_33B69C96D Traes_7AS_3985EF8D4 Traes_7AS_4E1F6C3DE Traes_7AS_4E875D8B8 Traes_7AS_5D844D7A9 Traes_7AS_67382A314 Traes_7AS_7F19A7058 Traes_7AS_A05CA5802 Traes_7AS_AC1EE309F Traes_7AS_B4CECAD1A Traes_7AS_B71C74E86 Traes_7AS_C9C8CB3B2 Traes_7AS_CA6F56B57 Traes_7AS_D8B634EC8 Traes_7AS_E2360B631 Traes_7AS_E9BD9FD94 Traes_7AS_F25C21D35 Traes_7AS_F84B68490 Traes_7AS_F9453680B
Traes_7BL_0F5AF0279 Traes_7BL_3AB6A6600 Traes_7BL_62E16D300 Traes_7BL_6BDA2FFAF Traes_7BL_77B141F89 Traes_7BL_A01071B53 Traes_7BL_A57C8438F Traes_7BL_B762583EC Traes_7BL_BCE8CA9A6 Traes_7BL_C42723CB2 Traes_7BL_DD29CE5BC Traes_7BL_E4BC8AB8B Traes_7BL_E5CFC3DCE Traes_7BL_F01C92FC7 Traes_7BL_F4360213B Traes_7BL_FA7046752 Traes_7BS_0013131C3 Traes_7BS_01D1666F6 Traes_7BS_0720C54AF Traes_7BS_13DA7BEBD Traes_7BS_17B99F895 Traes_7BS_380B16F8A Traes_7BS_673360C6B Traes_7BS_6A74B7E2B Traes_7BS_C1511B041
Traes_7BS_D44BF9961 Traes_7BS_E4E44F1371 Traes_7BS_F078859CA Traes_7BS_F69278E31 Traes_7BS_FD25753C1 Traes_7DL_0484503F1 Traes_7DL_2B097FCAB Traes_7DL_2D0C170C0 Traes_7DL_343A252DC Traes_7DL_3640B95AB Traes_7DL_365ECF19A Traes_7DL_37135CE6E Traes_7DL_38B541C8F Traes_7DL_3E33C1525 Traes_7DL_60A747AB8 Traes_7DL_6A6D9E08A Traes_7DL_71DA2B98D Traes_7DL_81F1AE713 Traes_7DL_96B69E026 Traes_7DL_99CBA4440 Traes_7DL_9E0C74527 Traes_7DL_9EF4354F6 Traes_7DL_B2EB69EC9 Traes_7DL_C987B8058 Traes_7DL_CC2CD0C73
Traes_7DL_D07086F38 Traes_7DL_DD6325932 Traes_7DL_DF9BB0988 Traes_7DL_E96EC4CA8 Traes_7DL_F0D3616F9 Traes_7DS_0082BC4CE Traes_7DS_0413B2DA0 Traes_7DS_1ED1F2D18 Traes_7DS_22BF4A84B Traes_7DS_3008189BE Traes_7DS_3008189BE1 Traes_7DS_32CF55649 Traes_7DS_531E8B042 Traes_7DS_54B17752F Traes_7DS_54CDC2F4B Traes_7DS_56B2196B2 Traes_7DS_595098E50 Traes_7DS_7F7306A7B Traes_7DS_8448C5E66 Traes_7DS_8B69EA343 Traes_7DS_91DF90E74 Traes_7DS_978A054BA Traes_7DS_9881A234E Traes_7DS_98A4089131 Traes_7DS_A558EA678
Traes_7DS_AA39B2889 Traes_7DS_B4368DB84 Traes_7DS_C8B744E5F Traes_7DS_CE284464C Traes_7DS_D01D2D541 Traes_7DS_D94DB02B1 Traes_7DS_DA8D0AE95 Traes_7DS_DBD3CC435 Traes_7DS_E16B86D86 Traes_7DS_E7B736A2B Traes_7DS_EE84072E9 Traes_7DS_F39A5C793 Traes_7DS_F6BDDEE10 Traes_7DS_FC347886F Traes_7DS_FE290EA6B

Regulon: Traes_4DL_A2012EA68 targets
